Pathway: Galactose metabolism - Yersinia rochesterensis
KEGG pathway ykr00052
Organism: Yersinia rochesterensis (Prokaryotes > Bacteria > Enterobacteria > Yersinia)
Genes are placed on KEGG's reference pathway by orthology. The organism may not use every step.
Class: Metabolism > Carbohydrate metabolism

Galactose degradation, Leloir pathway, galactose => alpha-D-glucose-1P (module M00632, complete in this genome):
(1) D-Galactose <=> alpha-D-Galactose (R10619, EC 5.1.3.3). Catalysed by aldose 1-epimerase: galM (CH54_1121).
(2) alpha-D-Galactose => alpha-D-Galactose 1-phosphate. ATP + alpha-D-Galactose <=> ADP + alpha-D-Galactose 1-phosphate (R01092, EC 2.7.1.6). Catalysed by galactokinase: galK (CH54_1120).
(3) alpha-D-Galactose 1-phosphate + UDP-glucose <=> UDP-alpha-D-galactose + D-Glucose 1-phosphate. UDP-glucose + alpha-D-Galactose 1-phosphate <=> D-Glucose 1-phosphate + UDP-alpha-D-galactose (R00955, EC 2.7.7.12). Catalysed by UDPglucose--hexose-1-phosphate uridylyltransferase: galT (CH54_1119).
(4) UDP-alpha-D-galactose <=> UDP-glucose. UDP-glucose <=> UDP-alpha-D-galactose (R00291, EC 5.1.3.2). Catalysed by UDP-glucose 4-epimerase: galE (CH54_1118), galE (CH54_3741).

Further reactions:
* D-Tagatose 6-phosphate <=> D-Tagatose 1,6-bisphosphate. D-Tagatose 6-phosphate + ATP <=> D-Tagatose 1,6-bisphosphate + ADP (R03236, EC 2.7.1.11). Catalysed by 6-phosphofructokinase 1: pfkA (CH54_2671).
* D-Tagatose 6-phosphate <=> D-Tagatose 1,6-bisphosphate. CTP + D-Tagatose 6-phosphate <=> CDP + D-Tagatose 1,6-bisphosphate (R03237, EC 2.7.1.11). Catalysed by 6-phosphofructokinase 1: pfkA.
* D-Tagatose 6-phosphate <=> D-Tagatose 1,6-bisphosphate. UTP + D-Tagatose 6-phosphate <=> UDP + D-Tagatose 1,6-bisphosphate (R03238, EC 2.7.1.11). Catalysed by 6-phosphofructokinase 1: pfkA.
* D-Tagatose 6-phosphate <=> D-Tagatose 1,6-bisphosphate. ITP + D-Tagatose 6-phosphate <=> IDP + D-Tagatose 1,6-bisphosphate (R03239, EC 2.7.1.11). Catalysed by 6-phosphofructokinase 1: pfkA.
* Lactose => alpha-D-Glucose + D-Galactose. Lactose + H2O <=> alpha-D-Glucose + D-Galactose (R01678, EC 3.2.1.23). Catalysed by beta-galactosidase: CH54_825.
* alpha-D-Glucose <=> alpha-D-Glucose 6-phosphate. ATP + alpha-D-Glucose <=> ADP + alpha-D-Glucose 6-phosphate (R01786, EC 2.7.1.2). Catalysed by glucokinase: glk (CH54_1272).
* Galactan => D-Galactose. Galactan + H2O <=> D-Galactose + Galactan (R01105, EC 3.2.1.23). Catalysed by beta-galactosidase: CH54_825.
* Sucrose => D-Glucose + D-Fructose. Sucrose + H2O <=> D-Fructose + D-Glucose (R00801, EC 3.2.1.20). Catalysed by alpha-glucosidase: CH54_3648, CH54_3446.
* D-Glucose 1-phosphate <=> UDP-glucose. UTP + D-Glucose 1-phosphate <=> Diphosphate + UDP-glucose (R00289, EC 2.7.7.9). Catalysed by UTP--glucose-1-phosphate uridylyltransferase: galU (CH54_987), galU (CH54_988).
* D-Glucose 1-phosphate <=> alpha-D-Glucose 6-phosphate (R00959, EC 5.4.2.2). Catalysed by phosphoglucomutase: pgm (CH54_1171).

Modules complete in this genome:
* Galactose degradation, Leloir pathway, galactose => alpha-D-glucose-1P (M00632)
* UDP-Gal biosynthesis, Gal => UDP-Gal (M00554)
